A KEGG organism pathway
Organism: Curtobacterium flaccumfaciens pv. flaccumfaciens P990 (Prokaryotes > Bacteria > Actinomycetota > Curtobacterium)
Projected from a reference pathway through KEGG orthologs, so not all of it need apply to this organism.

Reaction sequence 1:
1. Acetyl-CoA + Oxaloacetate <=> Citrate. Citrate + CoA <=> Acetyl-CoA + H2O + Oxaloacetate (R00351, EC 2.3.3.1). Catalysed by citrate synthase: GBG65_11535.
2. Citrate <=> Isocitrate. Citrate <=> cis-Aconitate + H2O (R01325, EC 4.2.1.3). Catalysed by aconitate hydratase A / 2-methylisocitrate dehydratase: acnA (GBG65_16415). Then: Isocitrate <=> cis-Aconitate + H2O (R01900, EC 4.2.1.3). Catalysed by aconitate hydratase A / 2-methylisocitrate dehydratase: acnA. Alternatively: Citrate <=> Isocitrate (R01324, EC 4.2.1.3). Catalysed by aconitate hydratase A / 2-methylisocitrate dehydratase: acnA.
3. Isocitrate => 2-Oxoglutarate. Isocitrate + NADP+ <=> Oxalosuccinate + NADPH + H+ (R01899, EC 1.1.1.42). Catalysed by isocitrate dehydrogenase: GBG65_06255. Then: Oxalosuccinate <=> 2-Oxoglutarate + CO2 (R00268, EC 1.1.1.42). Catalysed by isocitrate dehydrogenase: GBG65_06255. Alternatively: Isocitrate + NADP+ <=> 2-Oxoglutarate + CO2 + NADPH + H+ (R00267, EC 1.1.1.42). Catalysed by isocitrate dehydrogenase: GBG65_06255.
4. 2-Oxoglutarate + Enzyme N6-(lipoyl)lysine => [Dihydrolipoyllysine-residue succinyltransferase] S-succinyldihydrolipoyllysine. 2-Oxoglutarate + Thiamin diphosphate <=> 3-Carboxy-1-hydroxypropyl-ThPP + CO2 (R00621, EC 1.2.4.2). Catalysed by multifunctional 2-oxoglutarate metabolism enzyme: GBG65_14190. Then: 3-Carboxy-1-hydroxypropyl-ThPP + Enzyme N6-(lipoyl)lysine <=> [Dihydrolipoyllysine-residue succinyltransferase] S-succinyldihydrolipoyllysine + Thiamin diphosphate (R03316, EC 1.2.4.2). Catalysed by multifunctional 2-oxoglutarate metabolism enzyme: GBG65_14190. Alternatively: 2-Oxoglutarate + Enzyme N6-(lipoyl)lysine <=> [Dihydrolipoyllysine-residue succinyltransferase] S-succinyldihydrolipoyllysine + CO2 (R01700, EC 1.2.4.2). Catalysed by multifunctional 2-oxoglutarate metabolism enzyme: GBG65_14190.
5. [Dihydrolipoyllysine-residue succinyltransferase] S-succinyldihydrolipoyllysine <=> Succinyl-CoA + Enzyme N6-(dihydrolipoyl)lysine. Succinyl-CoA + Enzyme N6-(dihydrolipoyl)lysine <=> CoA + [Dihydrolipoyllysine-residue succinyltransferase] S-succinyldihydrolipoyllysine (R02570, EC 2.3.1.61). Catalysed by multifunctional 2-oxoglutarate metabolism enzyme: GBG65_14190.
6. Enzyme N6-(dihydrolipoyl)lysine <=> Enzyme N6-(lipoyl)lysine. Enzyme N6-(dihydrolipoyl)lysine + NAD+ <=> Enzyme N6-(lipoyl)lysine + NADH + H+ (R07618, EC 1.8.1.4). Catalysed by dihydrolipoyl dehydrogenase: lpdA (GBG65_16505).
7. Succinyl-CoA <=> Succinate. ATP + Succinate + CoA <=> ADP + Orthophosphate + Succinyl-CoA (R00405, EC 6.2.1.5). Catalysed by succinyl-CoA synthetase alpha subunit: sucD (GBG65_05025); succinyl-CoA synthetase beta subunit: sucC (GBG65_05030).
8. Succinate <=> Fumarate. Quinone + Succinate <=> Hydroquinone + Fumarate (R02164, EC 1.3.5.1). Catalysed by succinate dehydrogenase flavoprotein subunit: GBG65_00680; succinate dehydrogenase iron-sulfur subunit: GBG65_00685; succinate dehydrogenase cytochrome b subunit: sdhC (GBG65_00670); succinate dehydrogenase membrane anchor subunit: sdhD (GBG65_00675).
9. Fumarate <=> (S)-Malate. (S)-Malate <=> Fumarate + H2O (R01082, EC 4.2.1.2). Catalysed by fumarate hydratase, class II: GBG65_11140.
10. (S)-Malate => Oxaloacetate. (S)-Malate + Quinone <=> Oxaloacetate + Hydroquinone (R00361, EC 1.1.5.4). Catalysed by malate dehydrogenase (quinone): GBG65_00940.

Reaction sequence 2:
1. Pyruvate + Thiamin diphosphate => 2-(alpha-Hydroxyethyl)thiamine diphosphate. Pyruvate + Thiamin diphosphate <=> 2-(alpha-Hydroxyethyl)thiamine diphosphate + CO2 (R00014, EC 1.2.4.1). Catalysed by pyruvate dehydrogenase E1 component: aceE (GBG65_17140).
2. 2-(alpha-Hydroxyethyl)thiamine diphosphate + Enzyme N6-(lipoyl)lysine <=> [Dihydrolipoyllysine-residue acetyltransferase] S-acetyldihydrolipoyllysine + Thiamin diphosphate (R03270, EC 1.2.4.1). Catalysed by pyruvate dehydrogenase E1 component: aceE.
3. [Dihydrolipoyllysine-residue acetyltransferase] S-acetyldihydrolipoyllysine <=> Acetyl-CoA + Enzyme N6-(dihydrolipoyl)lysine. Acetyl-CoA + Enzyme N6-(dihydrolipoyl)lysine <=> CoA + [Dihydrolipoyllysine-residue acetyltransferase] S-acetyldihydrolipoyllysine (R02569, EC 2.3.1.12). Catalysed by pyruvate dehydrogenase E2 component (dihydrolipoyllysine-residue acetyltransferase): sucB (GBG65_16510).
- Alternative to steps 1-3: Pyruvate => Acetyl-CoA. Pyruvate + CoA + NAD+ <=> Acetyl-CoA + CO2 + NADH + H+ (R00209, EC 1.2.1.104). Catalysed by pyruvate dehydrogenase E1 component: aceE; dihydrolipoyl dehydrogenase: lpdA; pyruvate dehydrogenase E2 component (dihydrolipoyllysine-residue acetyltransferase): sucB.
4. Enzyme N6-(dihydrolipoyl)lysine <=> Enzyme N6-(lipoyl)lysine. Reaction R07618 (lpdA), as in step 6 of reaction sequence 1.

Further reactions:
- Oxaloacetate => Phosphoenolpyruvate. GTP + Oxaloacetate <=> GDP + Phosphoenolpyruvate + CO2 (R00431, EC 4.1.1.32). Catalysed by phosphoenolpyruvate carboxykinase (GTP): GBG65_18580.
- Oxaloacetate => Phosphoenolpyruvate. ITP + Oxaloacetate <=> IDP + Phosphoenolpyruvate + CO2 (R00726, EC 4.1.1.32). Catalysed by phosphoenolpyruvate carboxykinase (GTP): GBG65_18580.
- Pyruvate => Oxaloacetate. ATP + Pyruvate + HCO3- <=> ADP + Orthophosphate + Oxaloacetate (R00344, EC 6.4.1.1). Catalysed by pyruvate carboxylase: GBG65_17700.

Name of this pathway: Citrate cycle (TCA cycle) - Curtobacterium flaccumfaciens pv. flaccumfaciens P990
KEGG pathway cqf00020
Class: Metabolism > Carbohydrate metabolism

Modules complete in this genome:
- Citrate cycle, first carbon oxidation, oxaloacetate => 2-oxoglutarate (M00010)
- Citrate cycle, second carbon oxidation, 2-oxoglutarate => oxaloacetate (M00011)
- Gluconeogenesis, oxaloacetate => fructose-6P (M00003)
- Citrate cycle (TCA cycle, Krebs cycle) (M00009)
- Pyruvate oxidation, pyruvate => acetyl-CoA (M00307)
